Upstream protein: PPP1CC
Organism: Homo sapiens
Modification: phosphorylation
Evidence: text mining, prediction, high-throughput screens or automatic expansion of pathway diagrams; not curated as such by hand; the effect may be indirect
Protein name: Serine/threonine-protein phosphatase PP1-gamma catalytic subunit

Proteins and sites reported downstream:
1. PLIN1: Ser81 [Reactome]; Ser277 [Reactome]